(R)-pantothenate biosynthesis in Hymenobacter edaphi

Class: Cofactor biosynthesis. Proteins placed by automatic annotation (unreviewed entries).

Sub-pathway: (R)-pantoate from 3-methyl-2-oxobutanoate
Step 1 of 2: 3-methyl-2-oxobutanoate hydroxymethyltransferase (EC 2.1.2.11). Genes: panB (DLM85_12935, A0A328BJE2)
  (6R)-5,10-methylene-5,6,7,8-tetrahydrofolate + 3-methyl-2-oxobutanoate + H2O = 2-dehydropantoate + (6S)-5,6,7,8-tetrahydrofolate [RHEA:11824]

Sub-pathway: beta-alanine from L-aspartate
Step 1 of 1: aspartate 1-decarboxylase (EC 4.1.1.11). Genes: panD (DLM85_17725, A0A328BCZ0)
  L-aspartate + H(+) = beta-alanine + CO2 [RHEA:19497]

Sub-pathway: (R)-pantothenate from (R)-pantoate and beta-alanine
Step 1 of 1: pantoate--beta-alanine ligase (AMP-forming) (EC 6.3.2.1). Genes: panC (DLM85_17720, A0A328BFA2)
  (R)-pantoate + beta-alanine + ATP = (R)-pantothenate + AMP + diphosphate + H(+) [RHEA:10912]
